Glycerophospholipid metabolism - Chryseolinea soli
KEGG pathway chk00564
Organism: Chryseolinea soli (Prokaryotes > Bacteria > Bacteroidota > Chryseolinea)
Genes are placed on KEGG's reference pathway by orthology. The organism may not use every step.
Class: Metabolism > Lipid metabolism

Phosphatidylethanolamine (PE) biosynthesis, PA => PS => PE (module M00093, complete in this genome):
(1) Phosphatidate => CDP-diacylglycerol. CTP + Phosphatidate <=> Diphosphate + CDP-diacylglycerol (R01799, EC 2.7.7.41). Catalysed by phosphatidate cytidylyltransferase: D4L85_06765.
(2) CDP-diacylglycerol => Phosphatidylserine. CDP-diacylglycerol + L-Serine <=> CMP + Phosphatidylserine (R01800, EC 2.7.8.8). Catalysed by CDP-diacylglycerol---serine O-phosphatidyltransferase: pssA (D4L85_12220).
(3) Phosphatidylserine => Phosphatidylethanolamine. Phosphatidylserine <=> Phosphatidylethanolamine + CO2 (R02055, EC 4.1.1.65). Catalysed by phosphatidylserine decarboxylase: D4L85_06780.

Further reactions:
* 1,2-Diacyl-sn-glycerol => Phosphatidate. ATP + 1,2-Diacyl-sn-glycerol <=> ADP + Phosphatidate (R02240, EC 2.7.1.107). Catalysed by diacylglycerol kinase (ATP): D4L85_31160; diacylglycerol kinase (ATP): D4L85_08790.
* Phosphatidylcholine => Choline phosphate + 1,2-Diacyl-sn-glycerol. Phosphatidylcholine + H2O <=> 1,2-Diacyl-sn-glycerol + Choline phosphate (R01312, EC 3.1.4.3). Catalysed by phospholipase C: D4L85_25560, D4L85_27455, D4L85_10105.
* sn-Glycero-3-phosphocholine => sn-Glycerol 3-phosphate + Choline. sn-Glycero-3-phosphocholine + H2O <=> Choline + sn-Glycerol 3-phosphate (R01030, EC 3.1.4.46). Catalysed by glycerophosphoryl diester phosphodiesterase: D4L85_07020, D4L85_06720, D4L85_13675, D4L85_13680, D4L85_17280.
* sn-Glycerol 3-phosphate <=> Glycerone phosphate. sn-Glycerol 3-phosphate + NAD+ <=> Glycerone phosphate + NADH + H+ (R00842, EC 1.1.1.94). Catalysed by glycerol-3-phosphate dehydrogenase (NAD(P)+): D4L85_29855.
* 1-Acyl-sn-glycerol 3-phosphate => Phosphatidate. Phosphatidate + CoA <=> 1-Acyl-sn-glycerol 3-phosphate + Acyl-CoA (R02241, EC 2.3.1.51). Catalysed by 1-acyl-sn-glycerol-3-phosphate acyltransferase: D4L85_04520, D4L85_12965.
* sn-Glycerol 3-phosphate <=> Glycerone phosphate. sn-Glycerol 3-phosphate + NADP+ <=> Glycerone phosphate + NADPH + H+ (R00844, EC 1.1.1.94). Catalysed by glycerol-3-phosphate dehydrogenase (NAD(P)+): D4L85_29855.
* sn-Glycerol 3-phosphate <=> Glycerone phosphate. sn-Glycerol 3-phosphate + FAD <=> Glycerone phosphate + FADH2 (R00848, EC 1.1.5.3). Catalysed by glycerol-3-phosphate dehydrogenase: D4L85_26115.
* sn-Glycerol 3-phosphate => 1-Acyl-sn-glycerol 3-phosphate. sn-Glycerol 3-phosphate + Acyl-CoA <=> 1-Acyl-sn-glycerol 3-phosphate + CoA (R00851, EC 2.3.1.15). Catalysed by glycerol-3-phosphate O-acyltransferase: D4L85_29850.
* Phosphatidylethanolamine => Ethanolamine phosphate + 1,2-Diacyl-sn-glycerol. Phosphatidylethanolamine + H2O <=> 1,2-Diacyl-sn-glycerol + Ethanolamine phosphate (R02052, EC 3.1.4.3). Catalysed by phospholipase C: D4L85_25560, D4L85_27455, D4L85_10105.
* sn-Glycero-3-phosphoethanolamine => Ethanolamine + sn-Glycerol 3-phosphate. sn-Glycero-3-phosphoethanolamine + H2O <=> Ethanolamine + sn-Glycerol 3-phosphate (R01470, EC 3.1.4.46). Catalysed by glycerophosphoryl diester phosphodiesterase: D4L85_07020, D4L85_06720, D4L85_13675, D4L85_13680, D4L85_17280.
* CDP-diacylglycerol => Phosphatidylglycerophosphate. CDP-diacylglycerol + sn-Glycerol 3-phosphate <=> CMP + Phosphatidylglycerophosphate (R01801, EC 2.7.8.5). Catalysed by CDP-diacylglycerol---glycerol-3-phosphate 3-phosphatidyltransferase: D4L85_01505.
* Phosphatidylglycerophosphate => Phosphatidylglycerol. Phosphatidylglycerophosphate + H2O <=> Phosphatidylglycerol + Orthophosphate (R02029, EC 3.1.3.27). Catalysed by phosphatidylglycerophosphatase A: D4L85_19555.
* Phosphatidylglycerol => 1,2-Diacyl-sn-glycerol + 1,2-Diacyl-sn-glycerol. Phosphatidylglycerol + H2O <=> 1,2-Diacyl-sn-glycerol + sn-Glycerol 3-phosphate (R02027, EC 3.1.4.3). Catalysed by phospholipase C: D4L85_25560, D4L85_27455, D4L85_10105.
* Phosphatidylglycerol => Cardiolipin. 2 Phosphatidylglycerol <=> Cardiolipin + Glycerol (R07390, EC 2.7.8.-). Catalysed by cardiolipin synthase A/B: cls (D4L85_26370).

Modules complete in this genome:
* Phosphatidylethanolamine (PE) biosynthesis, PA => PS => PE (M00093)
